A KEGG organism pathway
Organism: Microlunatus sp. Gsoil 973 (Prokaryotes > Bacteria > Actinomycetota > Microlunatus)
The steps and any description are KEGG's general ones. This genome's genes are matched to them by orthology.

Reactions:
  Acrylamide => Acrylic acid. Acrylic acid + Ammonia <=> Acrylamide + H2O (R05551, EC 3.5.1.4). Catalysed by amidase: GJV80_16160.
  2-Phenylacetamide => Phenylacetic acid. 2-Phenylacetamide + H2O <=> Phenylacetic acid + Ammonia (R02540, EC 3.5.1.4). Catalysed by amidase: GJV80_16160.

This pathway is Styrene degradation - Microlunatus sp. Gsoil 973.
KEGG pathway micg00643
Class: Metabolism > Xenobiotics biodegradation and metabolism
